# Fatty acid biosynthesis - Yersinia similis
KEGG pathway ysi00061
Organism: Yersinia similis (Prokaryotes > Bacteria > Enterobacteria > Yersinia)
Genes are placed on KEGG's reference pathway by orthology. The organism may not use every step.
Class: Metabolism > Lipid metabolism

## Fatty acid biosynthesis, elongation (module M00083, complete in this genome)
Step 1: Acetyl-[acyl-carrier protein] + Malonyl-[acyl-carrier protein] => Acetoacetyl-[acp]. Acetyl-[acyl-carrier protein] + Malonyl-[acyl-carrier protein] <=> Acetoacetyl-[acp] + CO2 + Acyl-carrier protein (R04355, EC 2.3.1.179, 2.3.1.41). Catalysed by 3-oxoacyl-[acyl-carrier-protein] synthase I: BF17_16825, BF17_22590; 3-oxoacyl-[acyl-carrier-protein] synthase II: BF17_21735, BF17_16355.
Step 2: Acetoacetyl-[acp] <=> (3R)-3-Hydroxybutanoyl-[acyl-carrier protein]. (3R)-3-Hydroxybutanoyl-[acyl-carrier protein] + NADP+ <=> Acetoacetyl-[acp] + NADPH + H+ (R04533, EC 1.1.1.100). Catalysed by 3-oxoacyl-[acyl-carrier protein] reductase: BF17_16830, fabG (BF17_21745).
Step 3: (3R)-3-Hydroxybutanoyl-[acyl-carrier protein] <=> But-2-enoyl-[acyl-carrier protein]. (3R)-3-Hydroxybutanoyl-[acyl-carrier protein] <=> But-2-enoyl-[acyl-carrier protein] + H2O (R04428, EC 4.2.1.59). Catalysed by 3-hydroxyacyl-[acyl-carrier protein] dehydratase / trans-2-decenoyl-[acyl-carrier protein] isomerase: BF17_16365; 3-hydroxyacyl-[acyl-carrier-protein] dehydratase: BF17_01440, BF17_16820.
Step 4: But-2-enoyl-[acyl-carrier protein] <=> Butyryl-[acp]. Butyryl-[acp] + NAD+ <=> But-2-enoyl-[acyl-carrier protein] + NADH + H+ (R04429, EC 1.3.1.9). Catalysed by enoyl-[acyl-carrier protein] reductase / trans-2-enoyl-CoA reductase (NAD+): BF17_07690.
Step 5: Butyryl-[acp] + Malonyl-[acyl-carrier protein] => 3-Oxohexanoyl-[acp]. Butyryl-[acp] + Malonyl-[acyl-carrier protein] <=> 3-Oxohexanoyl-[acp] + CO2 + Acyl-carrier protein (R04952, EC 2.3.1.179, 2.3.1.41). Catalysed by 3-oxoacyl-[acyl-carrier-protein] synthase I: BF17_16825, BF17_22590; 3-oxoacyl-[acyl-carrier-protein] synthase II: BF17_21735, BF17_16355.
Step 6: 3-Oxohexanoyl-[acp] <=> (3R)-3-Hydroxyhexanoyl-[acyl-carrier protein]. (3R)-3-Hydroxyhexanoyl-[acyl-carrier protein] + NADP+ <=> 3-Oxohexanoyl-[acp] + NADPH + H+ (R04953, EC 1.1.1.100). Catalysed by 3-oxoacyl-[acyl-carrier protein] reductase: BF17_16830, fabG.
Step 7: (3R)-3-Hydroxyhexanoyl-[acyl-carrier protein] <=> trans-Hex-2-enoyl-[acp]. (3R)-3-Hydroxyhexanoyl-[acyl-carrier protein] <=> trans-Hex-2-enoyl-[acp] + H2O (R04954, EC 4.2.1.59). Catalysed by 3-hydroxyacyl-[acyl-carrier protein] dehydratase / trans-2-decenoyl-[acyl-carrier protein] isomerase: BF17_16365; 3-hydroxyacyl-[acyl-carrier-protein] dehydratase: BF17_01440, BF17_16820.
Step 8: trans-Hex-2-enoyl-[acp] <=> Hexanoyl-[acp]. Hexanoyl-[acp] + NAD+ <=> trans-Hex-2-enoyl-[acp] + NADH + H+ (R04955, EC 1.3.1.9). Catalysed by enoyl-[acyl-carrier protein] reductase / trans-2-enoyl-CoA reductase (NAD+): BF17_07690.
Step 9: Hexanoyl-[acp] + Malonyl-[acyl-carrier protein] => 3-Oxooctanoyl-[acp]. Hexanoyl-[acp] + Malonyl-[acyl-carrier protein] <=> 3-Oxooctanoyl-[acp] + CO2 + Acyl-carrier protein (R04957, EC 2.3.1.179, 2.3.1.41). Catalysed by 3-oxoacyl-[acyl-carrier-protein] synthase I: BF17_16825, BF17_22590; 3-oxoacyl-[acyl-carrier-protein] synthase II: BF17_21735, BF17_16355.
Step 10: 3-Oxooctanoyl-[acp] <=> (3R)-3-Hydroxyoctanoyl-[acyl-carrier protein]. (3R)-3-Hydroxyoctanoyl-[acyl-carrier protein] + NADP+ <=> 3-Oxooctanoyl-[acp] + NADPH + H+ (R04536, EC 1.1.1.100). Catalysed by 3-oxoacyl-[acyl-carrier protein] reductase: BF17_16830, fabG.
Step 11: (3R)-3-Hydroxyoctanoyl-[acyl-carrier protein] <=> trans-Oct-2-enoyl-[acp]. (3R)-3-Hydroxyoctanoyl-[acyl-carrier protein] <=> trans-Oct-2-enoyl-[acp] + H2O (R04537, EC 4.2.1.59). Catalysed by 3-hydroxyacyl-[acyl-carrier protein] dehydratase / trans-2-decenoyl-[acyl-carrier protein] isomerase: BF17_16365; 3-hydroxyacyl-[acyl-carrier-protein] dehydratase: BF17_01440, BF17_16820.
Step 12: trans-Oct-2-enoyl-[acp] <=> Octanoyl-[acp]. Octanoyl-[acp] + NAD+ <=> trans-Oct-2-enoyl-[acp] + NADH + H+ (R04958, EC 1.3.1.9). Catalysed by enoyl-[acyl-carrier protein] reductase / trans-2-enoyl-CoA reductase (NAD+): BF17_07690.
Step 13: Octanoyl-[acp] + Malonyl-[acyl-carrier protein] => 3-Oxodecanoyl-[acp]. Octanoyl-[acp] + Malonyl-[acyl-carrier protein] <=> 3-Oxodecanoyl-[acp] + CO2 + Acyl-carrier protein (R04960, EC 2.3.1.179, 2.3.1.41). Catalysed by 3-oxoacyl-[acyl-carrier-protein] synthase I: BF17_16825, BF17_22590; 3-oxoacyl-[acyl-carrier-protein] synthase II: BF17_21735, BF17_16355.
Step 14: 3-Oxodecanoyl-[acp] <=> (3R)-3-Hydroxydecanoyl-[acyl-carrier protein]. (3R)-3-Hydroxydecanoyl-[acyl-carrier protein] + NADP+ <=> 3-Oxodecanoyl-[acp] + NADPH (R04534, EC 1.1.1.100). Catalysed by 3-oxoacyl-[acyl-carrier protein] reductase: BF17_16830, fabG.
Step 15: (3R)-3-Hydroxydecanoyl-[acyl-carrier protein] <=> trans-Dec-2-enoyl-[acp]. (3R)-3-Hydroxydecanoyl-[acyl-carrier protein] <=> trans-Dec-2-enoyl-[acp] + H2O (R04535, EC 4.2.1.59). Catalysed by 3-hydroxyacyl-[acyl-carrier protein] dehydratase / trans-2-decenoyl-[acyl-carrier protein] isomerase: BF17_16365; 3-hydroxyacyl-[acyl-carrier-protein] dehydratase: BF17_01440, BF17_16820.
Step 16: trans-Dec-2-enoyl-[acp] <=> Decanoyl-[acp]. Decanoyl-[acp] + NAD+ <=> trans-Dec-2-enoyl-[acp] + NADH + H+ (R04961, EC 1.3.1.9). Catalysed by enoyl-[acyl-carrier protein] reductase / trans-2-enoyl-CoA reductase (NAD+): BF17_07690.
Step 17: Decanoyl-[acp] + Malonyl-[acyl-carrier protein] => 3-Oxododecanoyl-[acp]. Decanoyl-[acp] + Malonyl-[acyl-carrier protein] <=> 3-Oxododecanoyl-[acp] + CO2 + Acyl-carrier protein (R04963, EC 2.3.1.179, 2.3.1.41). Catalysed by 3-oxoacyl-[acyl-carrier-protein] synthase I: BF17_16825, BF17_22590; 3-oxoacyl-[acyl-carrier-protein] synthase II: BF17_21735, BF17_16355.
Step 18: 3-Oxododecanoyl-[acp] <=> (3R)-3-Hydroxydodecanoyl-[acyl-carrier protein]. (3R)-3-Hydroxydodecanoyl-[acyl-carrier protein] + NADP+ <=> 3-Oxododecanoyl-[acp] + NADPH + H+ (R04964, EC 1.1.1.100). Catalysed by 3-oxoacyl-[acyl-carrier protein] reductase: BF17_16830, fabG.
Step 19: (3R)-3-Hydroxydodecanoyl-[acyl-carrier protein] <=> trans-Dodec-2-enoyl-[acp]. (3R)-3-Hydroxydodecanoyl-[acyl-carrier protein] <=> trans-Dodec-2-enoyl-[acp] + H2O (R04965, EC 4.2.1.59). Catalysed by 3-hydroxyacyl-[acyl-carrier protein] dehydratase / trans-2-decenoyl-[acyl-carrier protein] isomerase: BF17_16365; 3-hydroxyacyl-[acyl-carrier-protein] dehydratase: BF17_01440, BF17_16820.
Step 20: trans-Dodec-2-enoyl-[acp] <=> Dodecanoyl-[acyl-carrier protein]. Dodecanoyl-[acyl-carrier protein] + NAD+ <=> trans-Dodec-2-enoyl-[acp] + NADH + H+ (R04724, EC 1.3.1.9). Catalysed by enoyl-[acyl-carrier protein] reductase / trans-2-enoyl-CoA reductase (NAD+): BF17_07690.
Step 21: Dodecanoyl-[acyl-carrier protein] + Malonyl-[acyl-carrier protein] => 3-Oxotetradecanoyl-[acp]. Dodecanoyl-[acyl-carrier protein] + Malonyl-[acyl-carrier protein] <=> 3-Oxotetradecanoyl-[acp] + CO2 + Acyl-carrier protein (R04726, EC 2.3.1.179, 2.3.1.41). Catalysed by 3-oxoacyl-[acyl-carrier-protein] synthase I: BF17_16825, BF17_22590; 3-oxoacyl-[acyl-carrier-protein] synthase II: BF17_21735, BF17_16355.
Step 22: 3-Oxotetradecanoyl-[acp] <=> (3R)-3-Hydroxytetradecanoyl-[acyl-carrier protein]. (3R)-3-Hydroxytetradecanoyl-[acyl-carrier protein] + NADP+ <=> 3-Oxotetradecanoyl-[acp] + NADPH + H+ (R04566, EC 1.1.1.100). Catalysed by 3-oxoacyl-[acyl-carrier protein] reductase: BF17_16830, fabG.
Step 23: (3R)-3-Hydroxytetradecanoyl-[acyl-carrier protein] <=> trans-Tetradec-2-enoyl-[acp]. (3R)-3-Hydroxytetradecanoyl-[acyl-carrier protein] <=> trans-Tetradec-2-enoyl-[acp] + H2O (R04568, EC 4.2.1.59). Catalysed by 3-hydroxyacyl-[acyl-carrier protein] dehydratase / trans-2-decenoyl-[acyl-carrier protein] isomerase: BF17_16365; 3-hydroxyacyl-[acyl-carrier-protein] dehydratase: BF17_01440, BF17_16820.
Step 24: trans-Tetradec-2-enoyl-[acp] <=> Tetradecanoyl-[acp]. Tetradecanoyl-[acp] + NAD+ <=> trans-Tetradec-2-enoyl-[acp] + NADH + H+ (R04966, EC 1.3.1.9). Catalysed by enoyl-[acyl-carrier protein] reductase / trans-2-enoyl-CoA reductase (NAD+): BF17_07690.
Step 25: Tetradecanoyl-[acp] + Malonyl-[acyl-carrier protein] => 3-Oxohexadecanoyl-[acp]. Tetradecanoyl-[acp] + Malonyl-[acyl-carrier protein] <=> 3-Oxohexadecanoyl-[acp] + CO2 + Acyl-carrier protein (R04968, EC 2.3.1.179, 2.3.1.41). Catalysed by 3-oxoacyl-[acyl-carrier-protein] synthase I: BF17_16825, BF17_22590; 3-oxoacyl-[acyl-carrier-protein] synthase II: BF17_21735, BF17_16355.
Step 26: 3-Oxohexadecanoyl-[acp] <=> (3R)-3-Hydroxypalmitoyl-[acyl-carrier protein]. (3R)-3-Hydroxypalmitoyl-[acyl-carrier protein] + NADP+ <=> 3-Oxohexadecanoyl-[acp] + NADPH + H+ (R04543, EC 1.1.1.100). Catalysed by 3-oxoacyl-[acyl-carrier protein] reductase: BF17_16830, fabG.
Step 27: (3R)-3-Hydroxypalmitoyl-[acyl-carrier protein] <=> trans-Hexadec-2-enoyl-[acp]. (3R)-3-Hydroxypalmitoyl-[acyl-carrier protein] <=> trans-Hexadec-2-enoyl-[acp] + H2O (R04544, EC 4.2.1.59). Catalysed by 3-hydroxyacyl-[acyl-carrier protein] dehydratase / trans-2-decenoyl-[acyl-carrier protein] isomerase: BF17_16365; 3-hydroxyacyl-[acyl-carrier-protein] dehydratase: BF17_01440, BF17_16820.
Step 28: trans-Hexadec-2-enoyl-[acp] <=> Hexadecanoyl-[acp]. Hexadecanoyl-[acp] + NAD+ <=> trans-Hexadec-2-enoyl-[acp] + NADH + H+ (R04969, EC 1.3.1.9). Catalysed by enoyl-[acyl-carrier protein] reductase / trans-2-enoyl-CoA reductase (NAD+): BF17_07690.

## Fatty acid biosynthesis, initiation (module M00082, complete in this genome)
Step 1: Acetyl-CoA <=> Malonyl-CoA. ATP + Acetyl-CoA + HCO3- <=> ADP + Orthophosphate + Malonyl-CoA (R00742, EC 6.4.1.2). Catalysed by acetyl-CoA carboxylase, biotin carboxylase subunit: BF17_05465; acetyl-CoA carboxylase carboxyl transferase subunit alpha: BF17_01415; acetyl-CoA carboxylase carboxyl transferase subunit beta: BF17_22535; acetyl-CoA carboxylase biotin carboxyl carrier protein: BF17_05460.
Step 2: Malonyl-CoA => Malonyl-[acyl-carrier protein]. Malonyl-CoA + Acyl-carrier protein <=> CoA + Malonyl-[acyl-carrier protein] (R01626, EC 2.3.1.39). Catalysed by [acyl-carrier-protein] S-malonyltransferase: BF17_21750, BF17_16865.
Step 3: From the substrate of step 1: Acetyl-CoA => Acetyl-[acyl-carrier protein]. Reaction R01624. No gene is listed for this step.
Step 4: Acetyl-[acyl-carrier protein] + Malonyl-[acyl-carrier protein] => Acetoacetyl-[acp]. Reaction R04355 (BF17_16825, BF17_22590, BF17_21735, BF17_16355), as in step 1 of module M00083.
* Alternative to steps 3-4: Acetyl-CoA + Malonyl-[acyl-carrier protein] => Acetoacetyl-[acp]. Acetyl-CoA + Malonyl-[acyl-carrier protein] <=> Acetoacetyl-[acp] + CoA + CO2 (R10707, EC 2.3.1.180). Catalysed by 3-oxoacyl-[acyl-carrier-protein] synthase III: BF17_21755.

## Further reactions
* Hexadecanoic acid => Palmitoyl-CoA. ATP + Hexadecanoic acid + CoA <=> AMP + Palmitoyl-CoA + Diphosphate (R01280, EC 6.2.1.3). Catalysed by long-chain-fatty-acid---CoA ligase: BF17_11660, BF17_19320.
* Acyl-[acyl-carrier protein] + Malonyl-[acyl-carrier protein] => 3-Oxoacyl-[acyl-carrier protein]. Acyl-[acyl-carrier protein] + Malonyl-[acyl-carrier protein] <=> 3-Oxoacyl-[acyl-carrier protein] + CO2 + Acyl-carrier protein (R02768, EC 2.3.1.179, 2.3.1.41). Catalysed by 3-oxoacyl-[acyl-carrier-protein] synthase I: BF17_16825, BF17_22590; 3-oxoacyl-[acyl-carrier-protein] synthase II: BF17_21735, BF17_16355.
* 3-Oxoacyl-[acyl-carrier protein] <=> (3R)-3-Hydroxyacyl-[acyl-carrier protein]. (3R)-3-Hydroxyacyl-[acyl-carrier protein] + NADP+ <=> 3-Oxoacyl-[acyl-carrier protein] + NADPH + H+ (R02767, EC 1.1.1.100). Catalysed by 3-oxoacyl-[acyl-carrier protein] reductase: BF17_16830, fabG.
* (3R)-3-Hydroxyacyl-[acyl-carrier protein] <=> trans-2,3-Dehydroacyl-[acyl-carrier protein]. (3R)-3-Hydroxyacyl-[acyl-carrier protein] <=> trans-2,3-Dehydroacyl-[acyl-carrier protein] + H2O (R10208, EC 4.2.1.59). Catalysed by 3-hydroxyacyl-[acyl-carrier protein] dehydratase / trans-2-decenoyl-[acyl-carrier protein] isomerase: BF17_16365; 3-hydroxyacyl-[acyl-carrier-protein] dehydratase: BF17_01440, BF17_16820.
* trans-2,3-Dehydroacyl-[acyl-carrier protein] <=> Acyl-[acyl-carrier protein]. Acyl-[acyl-carrier protein] + NAD+ <=> trans-2,3-Dehydroacyl-[acyl-carrier protein] + NADH + H+ (R01403, EC 1.3.1.9). Catalysed by enoyl-[acyl-carrier protein] reductase / trans-2-enoyl-CoA reductase (NAD+): BF17_07690.
* Hexadecanoyl-[acp] + Malonyl-[acyl-carrier protein] => 3-Oxostearoyl-[acp]. Hexadecanoyl-[acp] + Malonyl-[acyl-carrier protein] <=> 3-Oxostearoyl-[acp] + Acyl-carrier protein + CO2 (R07762, EC 2.3.1.179, 2.3.1.41). Catalysed by 3-oxoacyl-[acyl-carrier-protein] synthase I: BF17_16825, BF17_22590; 3-oxoacyl-[acyl-carrier-protein] synthase II: BF17_21735, BF17_16355.
* 3-Oxostearoyl-[acp] <=> (3R)-3-Hydroxyoctadecanoyl-[acyl-carrier protein]. 3-Oxostearoyl-[acp] + NADPH + H+ <=> (3R)-3-Hydroxyoctadecanoyl-[acyl-carrier protein] + NADP+ (R07763, EC 1.1.1.100). Catalysed by 3-oxoacyl-[acyl-carrier protein] reductase: BF17_16830, fabG.
* (3R)-3-Hydroxyoctadecanoyl-[acyl-carrier protein] <=> (2E)-Octadecenoyl-[acp]. (3R)-3-Hydroxyoctadecanoyl-[acyl-carrier protein] <=> (2E)-Octadecenoyl-[acp] + H2O (R07764, EC 2.3.1.-, 4.2.1.-). Catalysed by 3-hydroxyacyl-[acyl-carrier-protein] dehydratase: BF17_01440, BF17_16820.
* trans-Dec-2-enoyl-[acp] <=> cis-Dec-3-enoyl-[acp] (R07639, EC 5.3.3.14). Catalysed by 3-hydroxyacyl-[acyl-carrier protein] dehydratase / trans-2-decenoyl-[acyl-carrier protein] isomerase: BF17_16365.
* Long-chain fatty acid => Long-chain acyl-CoA. ATP + Long-chain fatty acid + CoA <=> AMP + Diphosphate + Long-chain acyl-CoA (R00390, EC 6.2.1.3). Catalysed by long-chain-fatty-acid---CoA ligase: BF17_11660, BF17_19320.

## Other genes on the map
* BF17_21740: acyl carrier protein [K02078]

## Modules complete in this genome
* beta-Oxidation, acyl-CoA synthesis (M00086)
* Fatty acid biosynthesis, initiation (M00082)
* Fatty acid biosynthesis, elongation (M00083)
